Lanosterol biosynthesis in Quiscalus mexicanus

Class: Terpene metabolism. Proteins placed by automatic annotation (unreviewed entries).

Sub-pathway: lanosterol from farnesyl diphosphate
Step 1 of 3: squalene synthase (EC 2.5.1.21). Genes: Fdft1 (QUIMEX_R08130, A0A7L2FUA0)
  2 (2E,6E)-farnesyl diphosphate + NADPH + H(+) = squalene + 2 diphosphate + NADP(+) [RHEA:32295]
  2 (2E,6E)-farnesyl diphosphate + NADH + H(+) = squalene + 2 diphosphate + NAD(+) [RHEA:32299]
  2 (2E,6E)-farnesyl diphosphate = presqualene diphosphate + diphosphate [RHEA:22672]
  presqualene diphosphate + NADH + H(+) = squalene + diphosphate + NAD(+) [RHEA:22228]
  presqualene diphosphate + NADPH + H(+) = squalene + diphosphate + NADP(+) [RHEA:22232]
Step 2 of 3: squalene monooxygenase (EC 1.14.14.17). Genes: Sqle (QUIMEX_R10659, A0A7L2FCL8)
  squalene + reduced [NADPH--hemoprotein reductase] + O2 = (S)-2,3-epoxysqualene + oxidized [NADPH--hemoprotein reductase] + H2O + H(+) [RHEA:25282]
